N-Glycan biosynthesis in Nanoarchaeum equitans (strain Kin4-M)
Subsystem of Path2Models BMID000000141716, a genome-scale metabolic model of Nanoarchaeum equitans (strain Kin4-M). It holds 2 reactions and 2 genes.
The model assigns no subsystems; reactions are grouped by the KEGG pathway of their KEGG reaction, so a group may be only a fragment of its pathway. Arrows are two-way because the pipeline did not curate directions.

- Dolichyl diphosphate + MNXM9288 <=> Protein asparagine + MNXM9308 in the intracellular. R05976_c (EC 2.4.99.18), encoded by NEQ155.
- UDP-N-acetyl-alpha-D-glucosamine(2-) + Dolichyl phosphate <=> UMP(2-) + N-Acetyl-D-glucosaminyldiphosphodolichol in the intracellular. UDP-N-acetyl-D-glucosamine:dolichyl-phosphate N-acetyl-D-glucosamine phosphotransferase (EC 2.7.8.15), encoded by NEQ061.